Glycolate biosynthesis in Alysiella filiformis DSM 16848

Class: Organic acid metabolism. Proteins placed by automatic annotation (unreviewed entries).

Sub-pathway: glycolate from 2-phosphoglycolate
Step 1 of 1: phosphoglycolate phosphatase (EC 3.1.3.18). Genes: SAMN02746062_01883 (A0A286EG71)
  2-phosphoglycolate + H2O = glycolate + phosphate [RHEA:14369]
